Pathway: Phosphotransferase system (PTS) - Haloferax gibbonsii
KEGG pathway hgi02060
Organism: Haloferax gibbonsii (Prokaryotes > Archaea > Methanobacteriota > Haloferax)
Projected from a reference pathway through KEGG orthologs, so not all of it need apply to this organism.
Only part of this genome's gene assignments is listed here.
Class: Environmental Information Processing > Membrane transport

[Interactions and regulation (reference wiring, genes placed by orthology)]
- ABY42_07305 [fruK] is linked to beta-D-Fructose 1,6-bisphosphate (relation type not given).
- Galactitol is linked to the complex of ABY42_10240 [gatB] + ABY42_10250 [gatA] (relation type not given).
- The complex of ABY42_10240 [gatB] + ABY42_10250 [gatA] is linked to Galactitol 1-phosphate (relation type not given).

[Genes]
- ABY42_07305: 1-phosphofructokinase [K00882; EC 2.7.1.56]
- ABY42_07295: PTS fructose transporter subunit IIA [K02768; EC 2.7.1.202]
- ABY42_07280: PTS sugar transporter subunit IIC [K02769; EC 2.7.1.202]
- ABY42_07300: sugar phosphotransferase [K02770; EC 2.7.1.202]
- ABY42_10250: PTS system, galactitol-specific enzyme II, A component [K02773; EC 2.7.1.200]
- ABY42_10240: presumptive arabitol PTS enzyme IIB [K02774; EC 2.7.1.200]
- ABY42_07285: phosphoenolpyruvate-protein phosphotransferase [K08483; EC 2.7.3.9]
- ABY42_10255: phosphoenolpyruvate-protein phosphotransferase [K08483; EC 2.7.3.9]
